5-methoxycarbonylmethyl-2-thiouridine-tRNA biosynthesis in Genlisea aurea

Class: tRNA modification. Proteins placed by automatic annotation (unreviewed entries).

Member: tRNA carboxymethyluridine synthase (EC 2.3.1.311). Genes: M569_10422 (S8CBS5)
  uridine(34) in tRNA + acetyl-CoA + S-adenosyl-L-methionine + H2O = 5-(carboxymethyl)uridine(34) in tRNA + 5'-deoxyadenosine + L-methionine + CoA + 2 H(+) [RHEA:61020]
Other members. Genes: M569_04062 (S8CTU2), M569_02690 (S8D3T2), M569_04844 (S8E2P4), M569_04629 (S8EC36)
